LPS lipid A biosynthesis in Paraclostridium bifermentans

Class: Bacterial outer membrane biogenesis. Proteins placed by automatic annotation (unreviewed entries).

Member: glucosamine-1-phosphate N-acetyltransferase (EC 2.3.1.157); UDP-N-acetylglucosamine diphosphorylase (EC 2.7.7.23). Genes: glmU (D4A35_10580, A0A1X2JED7)
  alpha-D-glucosamine 1-phosphate + acetyl-CoA = N-acetyl-alpha-D-glucosamine 1-phosphate + CoA + H(+) [RHEA:13725]
  N-acetyl-alpha-D-glucosamine 1-phosphate + UTP + H(+) = UDP-N-acetyl-alpha-D-glucosamine + diphosphate [RHEA:13509]
